Organism: Dryobates pubescens. Proteins placed by automatic annotation (unreviewed entries).

Sub-pathway: UDP-alpha-D-xylose from UDP-alpha-D-glucuronate
Step 1 of 1: UDP-glucuronate decarboxylase (EC 4.1.1.35). Genes: N307_09161 (A0A093G0D4)
  UDP-alpha-D-glucuronate + H(+) = UDP-alpha-D-xylose + CO2 [RHEA:23916]

Pathway: UDP-alpha-D-xylose biosynthesis (nucleotide-sugar biosynthesis) in Dryobates pubescens.
